Glycine biosynthesis in Metamycoplasma auris 15026

Class: Amino-acid biosynthesis. Proteins placed by automatic annotation (unreviewed entries).

Sub-pathway: glycine from L-serine
Step 1 of 1: glycine hydroxymethyltransferase (EC 2.1.2.1). Genes: glyA (MAU_1040, N9V1Y4)
  (6R)-5,10-methylene-5,6,7,8-tetrahydrofolate + glycine + H2O = (6S)-5,6,7,8-tetrahydrofolate + L-serine [RHEA:15481]
